# Glycerophospholipid metabolism - Intestinimonas butyriciproducens
KEGG pathway ibu00564
Organism: Intestinimonas butyriciproducens (Prokaryotes > Bacteria > Clostridia > Intestinimonas)
Projected from a reference pathway through KEGG orthologs, so not all of it need apply to this organism.
Class: Metabolism > Lipid metabolism

[Reactions]
* Phosphatidate => CDP-diacylglycerol. CTP + Phosphatidate <=> Diphosphate + CDP-diacylglycerol (R01799, EC 2.7.7.41). Catalysed by phosphatidate cytidylyltransferase: IB211_01545.
* 1,2-Diacyl-sn-glycerol => Phosphatidate. ATP + 1,2-Diacyl-sn-glycerol <=> ADP + Phosphatidate (R02240, EC 2.7.1.107). Catalysed by diacylglycerol kinase (ATP): IB211_02708.
* sn-Glycerol 3-phosphate <=> Glycerone phosphate. sn-Glycerol 3-phosphate + NAD+ <=> Glycerone phosphate + NADH + H+ (R00842, EC 1.1.1.94). Catalysed by glycerol-3-phosphate dehydrogenase (NAD(P)+): IB211_01574.
* 1-Acyl-sn-glycerol 3-phosphate => Phosphatidate. Phosphatidate + CoA <=> 1-Acyl-sn-glycerol 3-phosphate + Acyl-CoA (R02241, EC 2.3.1.51). Catalysed by 1-acyl-sn-glycerol-3-phosphate acyltransferase: IB211_01607.
* sn-Glycerol 3-phosphate <=> Glycerone phosphate. sn-Glycerol 3-phosphate + NADP+ <=> Glycerone phosphate + NADPH + H+ (R00844, EC 1.1.1.94). Catalysed by glycerol-3-phosphate dehydrogenase (NAD(P)+): IB211_01574.
* sn-Glycerol 3-phosphate <=> Glycerone phosphate. sn-Glycerol 3-phosphate + FAD <=> Glycerone phosphate + FADH2 (R00848, EC 1.1.5.3). Catalysed by glycerol-3-phosphate dehydrogenase: IB211_02373.
* sn-Glycerol 3-phosphate => 1-Acyl-sn-glycerol 3-phosphate. Acyl phosphate + sn-Glycerol 3-phosphate <=> 1-Acyl-sn-glycerol 3-phosphate + Orthophosphate (R12241, EC 2.3.1.275). Catalysed by acyl phosphate:glycerol-3-phosphate acyltransferase: IB211_01573.
* Ethanolamine <=> Acetaldehyde. Ethanolamine <=> Acetaldehyde + Ammonia (R00749, EC 4.3.1.7). Catalysed by ethanolamine ammonia-lyase large subunit: IB211_02356c, IB211_02361c, IB211_02641c; ethanolamine ammonia-lyase small subunit: IB211_02355c, IB211_02360c, IB211_02640c; ethanolamine utilization protein EutA: IB211_02362c, IB211_02642c.
* CDP-diacylglycerol => Phosphatidylglycerophosphate. CDP-diacylglycerol + sn-Glycerol 3-phosphate <=> CMP + Phosphatidylglycerophosphate (R01801, EC 2.7.8.5). Catalysed by CDP-diacylglycerol---glycerol-3-phosphate 3-phosphatidyltransferase: IB211_02264c.
* Phosphatidylglycerol => Cardiolipin. 2 Phosphatidylglycerol <=> Cardiolipin + Glycerol (R07390, EC 2.7.8.-). Catalysed by cardiolipin synthase A/B: IB211_01434.
* Phosphatidylglycerol => Cardiolipin. Phosphatidylglycerol + Phosphatidylethanolamine <=> Cardiolipin + Ethanolamine (R11062, EC 2.7.8.-). Catalysed by cardiolipin synthase C: IB211_00932c.
